One subsystem of 1389922.10 (emmamglass/ProbioticsAndWomensHealth), a genome-scale metabolic model of Achromobacter mucicolens: 81 reactions and 140 genes.
The model file names no subsystems; reactions are grouped by the subsystem or pathway that their identifiers have in BiGG, VMH, KEGG or MetaCyc, so a group may be only a fragment of its pathway.
The model names genes by KEGG entries, such as lej:ETW24_02810. These are probably homologs, not this organism's own genes.

reaction | equation | compartment | EC | gene rule | PMID
Adenylate Cyclase, Nucleus | ATP -> PPi + cAMP + H+ | cytosol | 4.6.1.1 | lej:ETW24_02810 or sulr:B649_05835 or cfus:CYFUS_009716 or oac:Oscil6304_5106 or lbo:LBWT_16550 or lfc:LFE_1111 or len:LEP3755_10520 or dti:Desti_1394 or dba:Dbac_0632 or rhl:LPU83_pLPU83d0820 or doa:AXF15_00100 or reh:H16_A0674 or arp:NIES39_E02730 or laj:A0128_16935 or mets:DK389_24730 or mic:Mic7113_2205 or ebs:ECTOBSL9_1494 or lfs:HFV01_24045 or oxy:HCG48_15465 or bof:FQV39_14950 or dja:HY57_20730 or rhx:AMK02_CH03052 or rga:RGR602_CH00817 or fre:Franean1_6440 or mmes:MMSR116_21660 or mtun:MTUNDRAET4_3141 or mic:Mic7113_4163 or lep:Lepto7376_4199 or hau:Haur_2161 or sur:STAUR_0316 or rpon:G3256_03585 or dfl:DFE_0669 or rrs:RoseRS_2694 or aba:Acid345_2395 | -
Adenosine 3',5'-Phosphate 5'-Nucleotidohydrolase, Nucleus | H2O + cAMP -> AMP + H+ | cytosol | 3.1.4.17, 3.1.4.53 | rxy:Rxyl_0980 or rub:GBA63_07180 or ais:BUW96_26820 or axy:AXYL_00135 or ncv:NCAV_1099 | -
Guanylate Cyclase, Nucleus | GTP -> cGMP + PPi + H+ | cytosol | 4.6.1.1, 4.6.1.2 | lej:ETW24_02810 or sulr:B649_05835 or cfus:CYFUS_009716 or oac:Oscil6304_5106 or lbo:LBWT_16550 or lfc:LFE_1111 or len:LEP3755_10520 or dti:Desti_1394 or dba:Dbac_0632 or rhl:LPU83_pLPU83d0820 or doa:AXF15_00100 or reh:H16_A0674 or arp:NIES39_E02730 or laj:A0128_16935 or mets:DK389_24730 or mic:Mic7113_2205 or ebs:ECTOBSL9_1494 or lfs:HFV01_24045 or oxy:HCG48_15465 or bof:FQV39_14950 or dja:HY57_20730 or rhx:AMK02_CH03052 or rga:RGR602_CH00817 or fre:Franean1_6440 or mmes:MMSR116_21660 or mtun:MTUNDRAET4_3141 or mic:Mic7113_4163 or lep:Lepto7376_4199 or hau:Haur_2161 or sur:STAUR_0316 or rpon:G3256_03585 or dfl:DFE_0669 or rrs:RoseRS_2694 or aba:Acid345_2395 | -
5'-Nucleotidase | AMP + H2O -> Adenosine + Phosphate | cytosol | 3.1.3.5 | axy:AXYL_05921 or mdv:C5Q96_06450 or vig:BKP57_13970 or ais:BUW96_27125 or asw:CVS48_19820 or hip:CGSHiEE_04680 | -
ADENOSINE-KINASE-RXN | ATP + Adenosine -> ADP + AMP + H+ | cytosol | 2.7.1.20, 2.7.1.74 | ais:BUW96_22670 | -
2'-Deoxyadenosine 5'-monophosphate phosphohydrolase | dAMP + H2O -> Deoxyadenosine + Phosphate | cytosol | 3.1.3.5 | axy:AXYL_05921 or mdv:C5Q96_06450 or vig:BKP57_13970 or ais:BUW96_27125 or asw:CVS48_19820 or hip:CGSHiEE_04680 | -
Sulfate Adenylyltransferase | APS + PPi -> Sulfate + ATP | cytosol | 2.7.7.4 | ais:BUW96_17645 or nio:NITINOP_1277 or trb:HB776_07385 or rpt:Rpal_0824 or chel:AL346_24295 or pmob:HG718_01310 or sacz:AOT14_27840 or mee:DA075_27050 or achb:DVB37_06925 or taz:TREAZ_1731 or anc:GBB76_10480 | -
3.6.4.9-RXN | H2O + ATP -> ADP + Phosphate + H+ | cytosol | 3.6.1.15, 3.6.1.3, 3.6.1.5 | shd:SUTH_00835 or cmq:B840_02390 or sth:STH2616 or rsc:RCFBP_20153 or saci:Sinac_7086 or mhd:Marky_2201 or gps:C427_1952 or asw:CVS48_19765 or mtw:CQW49_04960 or ado:A6F68_01100 or dfc:DFI_15895 | -
Adenylylsulfate Kinase | ATP + APS <-> 3-phosphoadenylylsulfate + ADP + H+ | cytosol | 2.7.1.25 | nio:NITINOP_1277 or trb:HB776_07385 or rpt:Rpal_0824 or chel:AL346_24295 or pmob:HG718_01310 or sacz:AOT14_27840 or taz:TREAZ_1731 or anc:GBB76_10480 | -
Guanine Deaminase | Guanine + H2O + H+ -> NH3 + XAN | cytosol | 3.5.4.3 | bse:Bsel_0248 or bos:BSY19_1804 | -
Xanthine Dehydrogenase | XAN + H2O + NAD <-> Urate + NADH + H+ | cytosol | 1.1.1.204, 1.17.1.4 | asw:CVS48_25075 or achb:DVB37_19065 or asw:CVS48_25085 or bsu:BSU32510 or fgi:OP10G_0674 | -
Urate,Nadh:Oxygen Oxidoreductase (5-Hydroxyisourate Forming) | NADH + O2 + H+ + Urate -> 5-Hydroxyisourate + H2O + NAD | cytosol | 1.14.13.113 | kgy:EHF36_08190 or axy:AXYL_03753 | -
Hypoxanthine:Nad+ Oxidoreductase | HYXN + H2O + NAD <-> NADH + H+ + XAN | cytosol | 1.17.1.4 | asw:CVS48_25075 or achb:DVB37_19065 or asw:CVS48_25085 or bsu:BSU32510 or fgi:OP10G_0674 | -
Xmp:Pyrophosphate Phosphoribosyltransferase | PRPP + XAN -> PPi + H+ + XMP | cytosol | 2.4.2.22, 2.4.2.8 | rht:NT26_1525 | -
Xanthosine 5'-Phosphate Phosphohydrolase | XMP + H2O -> Xanthosine + Phosphate | cytosol | 3.1.3.5 | axy:AXYL_05921 or mdv:C5Q96_06450 or vig:BKP57_13970 or ais:BUW96_27125 or asw:CVS48_19820 or hip:CGSHiEE_04680 | -
Gmp Synthetase | ATP + NH3 + XMP -> PPi + AMP + 3 H+ + GMP | cytosol | 6.3.4.1, 6.3.5.2 | achb:DVB37_10825 or adt:APT56_13555 or ais:BUW96_08425 or rle:RL0251 | -
5'-AMP nucleotidase | GMP + H2O <-> Guanosine + Phosphate | cytosol | 3.1.3.5 | axy:AXYL_05921 or mdv:C5Q96_06450 or vig:BKP57_13970 or ais:BUW96_27125 or asw:CVS48_19820 or hip:CGSHiEE_04680 | -
Guanylate Kinase | ATP + H+ + GMP <-> ADP + GDP | cytosol | 2.7.4.8 | achb:DVB37_12760 | -
GMP synthase | H2O + ATP + L-Glutamine + XMP -> PPi + AMP + L-Glutamate + 3 H+ + GMP | cytosol | 6.3.5.2 | achb:DVB37_10825 or adt:APT56_13555 or ais:BUW96_08425 or rle:RL0251 | -
IMP dehydrogenase | H2O + NAD + IMP <-> NADH + H+ + XMP | cytosol | 1.1.1.205 | mmil:sm9_1399 or adt:APT56_16720 or thm:CL1_0803 | -
Diphosphate 5-Phospho-Alpha-D-Ribosyltransferase | PRPP + Guanine -> PPi + H+ + GMP | cytosol | 2.4.2.22, 2.4.2.7, 2.4.2.8 | syf:Synpcc7942_2454 or asw:CVS48_07815 or rht:NT26_1525 | -
1-(5'-Phosphoribosyl)-5-Amino-4-Imidazolecarboxamide:Pyrophosphate Phosphoribosyltransferase | 5-Amino-4-imidazolecarboxyamide + PRPP -> AICAR + PPi + H+ | cytosol | 2.4.2.7 | syf:Synpcc7942_2454 or asw:CVS48_07815 | -
10-Formyltetrahydrofolate:5'-phosphoribosyl-5-amino-4- | 10-Formyltetrahydrofolate + AICAR <-> FAICAR + Tetrahydrofolate | cytosol | 2.1.2.3 | axo:NH44784_011371 | -
Phosphoribosylglycinamide Formyltransferase | 10-Formyltetrahydrofolate + GAR <-> H+ + Tetrahydrofolate + N-Formyl-GAR | cytosol | 2.1.2.2 | axy:AXYL_04080 or axy:AXYL_06136 | -
Phosphoribosylformylglycinamidine Synthase | H2O + ATP + L-Glutamine + N-Formyl-GAR -> ADP + Phosphate + L-Glutamate + H+ + 5'-Phosphoribosylformylglycinamidine | cytosol | 6.3.5.3 | hco:LOKO_01542 or axy:AXYL_03845 | -
Phosphoribosylformylglycinamidine Cyclo-Ligase | 5'-Phosphoribosylformylglycinamidine + ATP <-> AIR + ADP + Phosphate + H+ | cytosol | 6.3.3.1 | axo:NH44784_012341 | -
5-Amino-1-(5-Phospho-D-Ribosyl)Imidazole:Carbon-Dioxide Ligase (Adp-Forming) | ATP + H2CO3 + AIR -> 5-phosphoribosyl-5-carboxyaminoimidazole + ADP + Phosphate + 2 H+ | cytosol | 6.3.4.18 | ais:BUW96_14095 | -
1-(5-Phospho-D-ribosyl)-5-amino-4-imidazolecarboxylate carboxy-lyase | 5'-Phosphoribosyl-4-carboxy-5-aminoimidazole + H+ <-> CO2 + AIR | cytosol | 4.1.1.21 | - | -
IMP 1,2-hydrolase (decyclizing) | FAICAR -> H2O + IMP | cytosol | 2.1.2.3, 3.5.4.10 | axo:NH44784_011371 | -
5'-AMP nucleotidase | IMP + H2O <-> Inosine + Phosphate | cytosol | 3.1.3.5, 3.1.3.99 | axy:AXYL_05921 or mdv:C5Q96_06450 or vig:BKP57_13970 or ais:BUW96_27125 or asw:CVS48_19820 or hip:CGSHiEE_04680 | -
ADENYLOSUCCINATE-SYNTHASE-RXN | GTP + L-Aspartate + IMP -> Phosphate + GDP + 2 H+ + Adenylosuccinate | cytosol | 6.3.4.4 | asw:CVS48_14750 | -
6-N-(1,2-dicarboxyethyl)AMP AMP-lyase | Adenylosuccinate <-> AMP + Fumarate | cytosol | 4.3.2.2 | achb:DVB37_07710 or bhm:D558_2621 | -
6-N-(1,2-Dicarboxyethyl)Amp Amp-Lyase | SAICAR <-> Fumarate + AICAR | cytosol | 4.3.2.2 | achb:DVB37_07710 or bhm:D558_2621 | -
Amp Phosphoribohydrolase | H2O + AMP <-> alpha-D-Ribose 5-phosphate + Adenine | cytosol | 3.2.2.4 | pmu:PM0475 or axy:AXYL_03359 | -
Adenine aminohydrolase | H2O + H+ + Adenine <-> NH3 + HYXN | cytosol | 3.5.4.2 | acin:CBP34_04590 or ais:BUW96_10575 | -
ADENPRIBOSYLTRAN-RXN | PRPP + Adenine -> PPi + AMP + H+ | cytosol | 2.4.2.7, 2.4.2.8 | syf:Synpcc7942_2454 or asw:CVS48_07815 | -
P1,P4-Bis(5'-nucleosyl)-tetraphosphate nucleotidohydrolase | XppppX + H2O -> XTP + H+ + XMP | cytosol | 3.6.1.17 | vin:AKJ08_0363 | -
XTP pyrophosphohydrolase | XTP + H2O -> PPi + 2 H+ + XMP | cytosol | 3.6.1.-, 3.6.1.19, 3.6.1.66 | gct:GC56T3_0826 or ais:BUW96_06725 | -
Bis(5'-Nucleosyl)-Tetraphosphatase (Asymmetrical) | GppppG + H2O -> GTP + H+ + GMP | cytosol | 3.6.1.17 | vin:AKJ08_0363 | -
2'-Deoxyguanosine 5'-diphosphate:oxidized-thioredoxin | GDP + trdrd <-> H2O + dGDP + trdox | cytosol | 1.17.4.1 | saf:SULAZ_0115 or mkr:MKOR_38700 or adt:APT56_03365 or bve:AK36_5737 or adt:APT56_03360 | -
Dgmp Phosphotransferase | ATP + H+ + dGMP <-> dGDP + ADP | cytosol | 2.7.4.12, 2.7.4.8 | achb:DVB37_12760 | -
Dgdp Phosphotransferase | ATP + dGDP <-> ADP + dGTP | cytosol | 2.7.4.6 | asw:CVS48_14680 | -
2'-Deoxyguanosine 5'-triphosphate diphosphohydrolase | dGTP + H2O -> PPi + 2 H+ + dGMP | cytosol | 3.6.1.-, 3.6.1.19 | gct:GC56T3_0826 or ais:BUW96_06725 | -
2'-Deoxyguanosine 5'-monophosphate phosphohydrolase | dGMP + H2O -> Deoxyguanosine + Phosphate | cytosol | 3.1.3.5 | axy:AXYL_05921 or mdv:C5Q96_06450 or vig:BKP57_13970 or ais:BUW96_27125 or asw:CVS48_19820 or hip:CGSHiEE_04680 | -
dGTP triphosphohydrolase | H2O + dGTP <-> Deoxyguanosine + H+ + Triphosphate | cytosol | 3.1.5.1 | achb:DVB37_27510 | -
dATP:pyruvate O2-phosphotransferase | Phosphoenolpyruvate + H+ + dGDP <-> Pyruvate + dGTP | cytosol | 2.7.1.40 | achb:DVB37_03845 | -
GTP:pyruvate 2-O-phosphotransferase | GDP + Phosphoenolpyruvate + H+ <-> Pyruvate + GTP | cytosol | 2.7.1.40 | achb:DVB37_03845 | -
dATP:pyruvate 2-O-phosphotransferase | Phosphoenolpyruvate + H+ + dADP <-> Pyruvate + dATP | cytosol | 2.7.1.40 | achb:DVB37_03845 | -
Dadp Phosphotransferase | ATP + dADP <-> dATP + ADP | cytosol | 2.7.4.6 | asw:CVS48_14680 | -
2'-Deoxyadenosine 5'-diphosphate:oxidized-thioredoxin | ADP + trdrd <-> dADP + H2O + trdox | cytosol | 1.17.4.1 | saf:SULAZ_0115 or mkr:MKOR_38700 or adt:APT56_03365 or bve:AK36_5737 or adt:APT56_03360 | -
Atp:Damp Phosphotransferase | ATP + H+ + dAMP <-> ADP + dADP | cytosol | 2.7.4.11, 2.7.4.3 | axo:NH44784_056521 | -
Allantoinase | (S)-(+)-allantoin + H2O -> Allantoate + H+ | cytosol | 3.5.2.5 | achb:DVB37_06455 or achb:DVB37_26925 | -
Gtp Diphosphokinase | ATP + GTP <-> AMP + 2 H+ + Guanosine 5'-triphosphate,3'-diphosphate | cytosol | 2.7.6.5 | axo:NH44784_045221 or ais:BUW96_18790 | -
Guanosine-5'-Triphosphate,3'-Diphosphate Pyrophosphatase | Guanosine 5'-triphosphate,3'-diphosphate + H2O -> Guanosine 3',5'-bis(diphosphate) + Phosphate + H+ | cytosol | 3.6.1.11, 3.6.1.40 | ais:BUW96_13680 or tav:G4V39_10830 or tid:Thein_0147 | -
Guanosine-3',5'-bis(diphosphate) 3'-pyrophosphohydrolase | H2O + Guanosine 3',5'-bis(diphosphate) -> PPi + GDP | cytosol | 3.1.7.2 | axo:NH44784_045221 | -
Glutamine Ribosylpyrophosphate 5-Phosphate Amidotransferase | H2O + L-Glutamine + PRPP -> 5-Phosphoribosylamine + PPi + L-Glutamate + H+ | cytosol | 2.4.2.14 | ais:BUW96_04045 | -
Phosphoribosylglycinamide Synthetase | ATP + Glycine + 5-Phosphoribosylamine -> ADP + Phosphate + H+ + GAR | cytosol | 6.3.4.13 | ais:BUW96_00915 | -
GTP diphosphohydrolase (diphosphate-forming) | H2O + GTP -> PPi + 2 H+ + GMP | cytosol | 3.6.1.19, 3.6.1.8 | gct:GC56T3_0826 or ais:BUW96_06725 | -
ATP:IDP phosphotransferase | ATP + IDP <-> ADP + ITP | cytosol | 2.7.4.6 | asw:CVS48_14680 | -
Inosine 5'-triphosphate pyrophosphohydrolase | H2O + ITP -> PPi + 2 H+ + IMP | cytosol | 3.6.1.-, 3.6.1.19, 3.6.1.8 | gct:GC56T3_0826 or ais:BUW96_06725 | -
ATP:ADP phosphatransferase | -> | several | - | asw:CVS48_14680 | - Closed in the default model.
Gdp Phosphotransferase | ATP + GDP <-> ADP + GTP | cytosol | 2.7.4.6 | asw:CVS48_14680 | -
Atp:Didp Phosphotransferase | dIDP + ATP <-> dITP + ADP | cytosol | 2.7.4.6 | asw:CVS48_14680 | -
2'-Deoxyinosine-5'-triphosphate pyrophosphohydrolase | dITP + H2O -> dIMP + PPi + 2 H+ | cytosol | 3.6.1.-, 3.6.1.19 | gct:GC56T3_0826 or ais:BUW96_06725 | -
(S)(+)-Allantoin racemase | Allantoin <-> (R)-Allantoin | cytosol | 5.1.99.3 | bbro:BAU06_22000 | -
Adp-Ribose Pyrophosphatase | ADPribose + H2O -> AMP + 2 H+ + ribose-5-phosphate | cytosol | 3.6.1.-, 3.6.1.13, 3.6.1.21 | ape:APE_2080.1 or achb:DVB37_17040 or ctm:Cabther_A1210 | -
APS:ATP adenylyltransferase | ATP + APS -> Sulfate + H+ + AppppA | cytosol | 2.7.7.53 | mmal:CKJ54_13250 or cef:CE0265 | -
Bis(5'-Nucleosyl)-Tetraphosphatase (Symmetrical) | AppppA + H2O <-> 2 ADP | cytosol | 3.6.1.41 | achb:DVB37_13530 or azd:CDA09_18340 or ais:BUW96_22765 | -
P1,P4-Bis(5'-Adenosyl)-Tetraphosphate Adenylohydrolase | H2O + AppppA <-> ATP + AMP + H+ | cytosol | 3.6.1.17, 3.6.1.61 | vin:AKJ08_0363 | -
ADP:ATP adenylyltransferase | ATP + ADP -> Phosphate + H+ + AppppA | cytosol | 2.7.7.53 | mmal:CKJ54_13250 or cef:CE0265 | -
Ureidoglycine Aminohydrolase | Ureidoglycine + H2O -> NH3 + Ureidoglycolate | cytosol | 3.5.3.-, 3.5.3.26 | bub:BW23_3827 or sli:Slin_3322 | -
Ureidoglycolase | Ureidoglycolate <-> Glyoxalate + Urea | cytosol | 4.3.2.3 | aaa:Acav_1666 or ais:BUW96_28650 | -
(S)-Ureidoglycolate:NADP+ oxidoreductase | NADP + Ureidoglycolate <-> Oxalurate + NADPH + H+ | cytosol | 1.1.1.154 | asw:CVS48_11110 | -
(S)-Ureidoglycolate:NAD+ oxidoreductase | NAD + Ureidoglycolate <-> Oxalurate + NADH + H+ | cytosol | 1.1.1.154, 1.1.1.350 | asw:CVS48_11110 | -
2',3'-Cyclic GMP 3'-nucleotidohydrolase | 2',3'-Cyclic GMP + H2O <-> Gp + H+ | cytosol | 3.1.4.16 | achb:DVB37_15795 or vig:BKP57_13970 | -
3'-nucleotidase (GMP) | H2O + Gp -> Phosphate + Guanosine | cytosol | 3.1.3.6 | achb:DVB37_15795 or vig:BKP57_13970 | -
2',3'-Cyclic AMP 3'-nucleotidohydrolase | 2',3'-Cyclic AMP + H2O <-> 3'-AMP + H+ | cytosol | 3.1.4.16 | achb:DVB37_15795 or vig:BKP57_13970 | -
3'-Adenosine monophosphate phosphohydrolase | H2O + 3'-AMP -> Phosphate + Adenosine | cytosol | 3.1.3.6 | achb:DVB37_15795 or vig:BKP57_13970 | -
Adenylokinase | ATP + AMP + H+ <-> 2 ADP | cytosol | 2.7.4.3 | axo:NH44784_056521 | -
Phosphoribosylaminoimidazole-Succinocarboxamide Synthetase | 5'-Phosphoribosyl-4-carboxy-5-aminoimidazole + ATP + L-Aspartate -> ADP + Phosphate + 2 H+ + SAICAR | cytosol | 6.3.2.6 | adt:APT56_22310 | -
5-carboxyamino-1-(5-phospho-D-ribosyl)imidazole carboxymutase | 5'-Phosphoribosyl-4-carboxy-5-aminoimidazole -> H+ + 5-phosphoribosyl-5-carboxyaminoimidazole | cytosol | 5.4.99.18 | ais:BUW96_14100 | -

Genes: lej:ETW24_02810, sulr:B649_05835, cfus:CYFUS_009716, oac:Oscil6304_5106, lbo:LBWT_16550, lfc:LFE_1111, len:LEP3755_10520, dti:Desti_1394, dba:Dbac_0632, rhl:LPU83_pLPU83d0820, doa:AXF15_00100, reh:H16_A0674, arp:NIES39_E02730, laj:A0128_16935, mets:DK389_24730, mic:Mic7113_2205, ebs:ECTOBSL9_1494, lfs:HFV01_24045, oxy:HCG48_15465, bof:FQV39_14950, dja:HY57_20730, rhx:AMK02_CH03052, rga:RGR602_CH00817, fre:Franean1_6440, mmes:MMSR116_21660, mtun:MTUNDRAET4_3141, mic:Mic7113_4163, lep:Lepto7376_4199, hau:Haur_2161, sur:STAUR_0316, rpon:G3256_03585, dfl:DFE_0669, rrs:RoseRS_2694, aba:Acid345_2395, axy:AXYL_05921, mdv:C5Q96_06450, vig:BKP57_13970, ais:BUW96_27125, asw:CVS48_19820, hip:CGSHiEE_04680, ais:BUW96_13680, tav:G4V39_10830, tid:Thein_0147, axo:NH44784_011371, asw:CVS48_25075, achb:DVB37_19065, asw:CVS48_25085, bsu:BSU32510, fgi:OP10G_0674, ais:BUW96_17645, nio:NITINOP_1277, trb:HB776_07385, rpt:Rpal_0824, chel:AL346_24295, pmob:HG718_01310, sacz:AOT14_27840, mee:DA075_27050, achb:DVB37_06925, taz:TREAZ_1731, anc:GBB76_10480, shd:SUTH_00835, cmq:B840_02390, sth:STH2616, rsc:RCFBP_20153, saci:Sinac_7086, mhd:Marky_2201, gps:C427_1952, asw:CVS48_19765, mtw:CQW49_04960, ado:A6F68_01100, dfc:DFI_15895, acin:CBP34_04590, ais:BUW96_10575, achb:DVB37_10825, adt:APT56_13555, ais:BUW96_08425, rle:RL0251, bse:Bsel_0248, bos:BSY19_1804, kgy:EHF36_08190, axy:AXYL_03753, achb:DVB37_13530, azd:CDA09_18340, ais:BUW96_22765, achb:DVB37_12760, syf:Synpcc7942_2454, asw:CVS48_07815, rht:NT26_1525, rxy:Rxyl_0980, rub:GBA63_07180, ais:BUW96_26820, axy:AXYL_00135, ncv:NCAV_1099, pmu:PM0475, axy:AXYL_03359, vin:AKJ08_0363, saf:SULAZ_0115, mkr:MKOR_38700, adt:APT56_03365, bve:AK36_5737, adt:APT56_03360, achb:DVB37_07710, bhm:D558_2621, achb:DVB37_06455, achb:DVB37_26925, asw:CVS48_14750, axo:NH44784_045221, ais:BUW96_18790, ais:BUW96_04045, gct:GC56T3_0826, ais:BUW96_06725, axy:AXYL_04080, axy:AXYL_06136, asw:CVS48_14680, axo:NH44784_012341, bbro:BAU06_22000, aaa:Acav_1666, ais:BUW96_28650, achb:DVB37_03845, ape:APE_2080.1, achb:DVB37_17040, ctm:Cabther_A1210, mmal:CKJ54_13250, cef:CE0265, ais:BUW96_00915, bub:BW23_3827, sli:Slin_3322, achb:DVB37_15795, axo:NH44784_056521, ais:BUW96_22670, asw:CVS48_11110, adt:APT56_22310, hco:LOKO_01542, axy:AXYL_03845, mmil:sm9_1399, adt:APT56_16720, thm:CL1_0803, achb:DVB37_27510, ais:BUW96_14095, ais:BUW96_14100

Subsystem: Purine metabolism